L-lysine biosynthesis via DAP pathway in Candidatus Scalindua japonica

Class: Amino-acid biosynthesis. Proteins placed by automatic annotation (unreviewed entries).

Sub-pathway: (S)-tetrahydrodipicolinate from L-aspartate
Step 1 of 4: aspartate kinase (EC 2.7.2.4). Genes: SCALIN_C27_0075 (A0A286U0S9)
  L-aspartate + ATP = 4-phospho-L-aspartate + ADP [RHEA:23776]
Step 2 of 4: aspartate-semialdehyde dehydrogenase (EC 1.2.1.11). Genes: asd (SCALIN_C35_0031, A0A286U384)
  L-aspartate 4-semialdehyde + phosphate + NADP(+) = 4-phospho-L-aspartate + NADPH + H(+) [RHEA:24284]
Step 3 of 4: 4-hydroxy-tetrahydrodipicolinate synthase (EC 4.3.3.7). Genes: dapA (SCALIN_C04_0073, A0A286TUR1)
  L-aspartate 4-semialdehyde + pyruvate = (2S,4S)-4-hydroxy-2,3,4,5-tetrahydrodipicolinate + H2O + H(+) [RHEA:34171]
Step 4 of 4: 4-hydroxy-tetrahydrodipicolinate reductase (EC 1.17.1.8). Genes: dapB (SCALIN_C07_0022, A0A286TWJ9)
  (S)-2,3,4,5-tetrahydrodipicolinate + NADP(+) + H2O = (2S,4S)-4-hydroxy-2,3,4,5-tetrahydrodipicolinate + NADPH + H(+) [RHEA:35331]
  (S)-2,3,4,5-tetrahydrodipicolinate + NAD(+) + H2O = (2S,4S)-4-hydroxy-2,3,4,5-tetrahydrodipicolinate + NADH + H(+) [RHEA:35323]

Sub-pathway: LL-2,6-diaminopimelate from (S)-tetrahydrodipicolinate (aminotransferase route)
Step 1 of 1: LL-diaminopimelate aminotransferase (EC 2.6.1.83). Genes: SCALIN_C13_0052 (A0A286TXK0)
  (2S,6S)-2,6-diaminopimelate + 2-oxoglutarate = (S)-2,3,4,5-tetrahydrodipicolinate + L-glutamate + H2O + H(+) [RHEA:23988]

Sub-pathway: DL-2,6-diaminopimelate from LL-2,6-diaminopimelate
Step 1 of 1: diaminopimelate epimerase (EC 5.1.1.7). Genes: dapF (SCALIN_C27_0073, A0A286U0K8)
  (2S,6S)-2,6-diaminopimelate = meso-2,6-diaminopimelate [RHEA:15393]

Sub-pathway: L-lysine from DL-2,6-diaminopimelate
Step 1 of 1: diaminopimelate decarboxylase (EC 4.1.1.20). Genes: lysA (SCALIN_C28_0181, A0A286U1G2)
  meso-2,6-diaminopimelate + H(+) = L-lysine + CO2 [RHEA:15101]
